EMBL GEMs Solibacillus silvestris DSM 12223, a genome-scale metabolic model of Solibacillus silvestris DSM 12223: subsystems with one or two reactions
The model file names no subsystems; reactions are grouped by the subsystem or pathway that their identifiers have in BiGG, VMH, KEGG or MetaCyc, so a group may be only a fragment of its pathway.

Ubiquinone and other terpenoid-quinone biosynthesis
- 2-Oxoglutarate + H+ + Isochorismate => 2-Succinyl-6-hydroxy-2,4-cyclohexadiene-1-carboxylate + CO2 + Pyruvate in the cytosol. 2 succinyl 6 hydroxy 2 4 cyclohexadiene 1 carboxylate synthase (EC 2.2.1.9, 2.5.1.64, 4.1.1.71), encoded by WP_008408139.1.

Benzoate degradation
- CoA + 3-Oxoadipyl-CoA => Acetyl-CoA + Succinyl-CoA in the cytosol. 3-oxoadipyl-CoA thiolase (EC 2.3.1.174), encoded by WP_008403992.1 or WP_008405661.1 or WP_008408064.1 or WP_081502378.1.

Urea cycle and metabolism of amino groups
- 4-Aminobutanal + H2O + NADP+ => 4-Aminobutanoate + 2 H+ + NADPH in the cytosol. 4-Aminobutyraldehyde:NAD+ oxidoreductase (EC 1.2.1.3), encoded by WP_008407036.1.

Vitamins & Cofactor Biosynthesis
- Acyl carrier protein + H2O => Apoprotein + H+ + Pantetheine 4'-phosphate in the cytosol. [acyl-carrier-protein] phosphodiesterase (EC 3.1.4.14), encoded by WP_008405818.1.

Alternate Carbon, Butanediol Metabolism
- CoA + NAD+ + R Acetoin => Acetaldehyde + Acetyl-CoA + H+ + NADH in the cytosol. Acetoin dehydrogenase, encoded by WP_008408234.1 and WP_008408235.1 and WP_008408236.1.

Nucleotides
- DAMP + DATP <=> 2 DADP in the cytosol. Adenylate kinase (d form), encoded by WP_008406933.1.

Purine metabolism (De novo)
- 5-amino-1-(5-phospho-D-ribosyl)imidazole + ATP + CO2 + H2O => 5-amino-1-(5-phospho-D-ribosyl)imidazole-4-carboxylate + ADP + 2 H+ + Phosphate in the cytosol. Phosphoribosylaminoimidazole carboxylase  ATP dependent, encoded by WP_008408741.1 and WP_008408742.1.

Stickland Reaction
- 2-Oxoglutarate + D-Alanine <=> D-Glutamate + Pyruvate in the cytosol. D-alanine transaminase (EC 2.6.1.21), encoded by WP_008408199.1.

Redox Metabolism
- Formaldehyde + H2O + NAD+ => Formate + 2 H+ + NADH in the cytosol. Aldehyde dehydrogenase  formaldehyde  NAD (EC 1.2.1.46), encoded by WP_008403941.1 or WP_008404137.1 or WP_008405050.1.

Sulfur metabolism
- Reduced FMN + O2 + Taurine => Aminoacetaldehyde + FMN + H+ + H2O + Sulfite in the cytosol. FMNH2 dependent monooxygenase, encoded by WP_008403701.1.
- Aminoacetaldehyde + H2O + NAD+ => Glycine + 2 H+ + NADH in the cytosol. Aminoacetaldehyde oxidation, encoded by WP_008407036.1.

Phenylalanine, tyrosine and tryptophan biosynthesis
- Chorismate + Ammonium => Anthranilate + H+ + H2O + Pyruvate in the cytosol. Anthranilate synthase 2 (EC 4.1.3.27), encoded by WP_008408532.1 and WP_008408533.1.

Glycine, serine and threonine metabolism
- Betaine aldehyde + H2O + NAD+ => Glycine betaine + 2 H+ + NADH in the cytosol. Betaine-aldehyde dehydrogenase (EC 1.2.1.8), encoded by WP_008404766.1.
- Glycine + H+ + Lipoylprotein => CO2 + S Aminomethyldihydrolipoylprotein in the cytosol. Glycine-cleavage complex (EC 1.4.4.2), encoded by WP_008404345.1 and WP_008404347.1.

Alternate Carbon and Nitrogen source, Amines and Polyamines Metabolism
- Betaine aldehyde + H2O + NADP+ => Glycine betaine + 2 H+ + NADPH in the cytosol. Betaine-aldehyde dehydrogenase (EC 1.2.1.8), encoded by WP_008404766.1.

Aromatic Compounds Degradation, Toluene Pathway
- O2 + Catechol => 2-Hydroxymuconate semialdehyde in the cytosol. Catechol 2 3 dioxygenase (EC 1.13.11.2), encoded by WP_008407973.1.
- H2O + 2-Hydroxymuconate semialdehyde => Formate + 2 H+ + 2-Oxopent-4-enoate in the cytosol. 2 hydroxymuconic semi aldehyde (EC 3.7.1.9), encoded by WP_008408624.1.

Other Amino Acid Metabolism
- Choline + NAD+ => Betaine aldehyde + H+ + NADH in the cytosol. Choline dehydrogenase (EC 1.1.1.1), encoded by WP_008408553.1.
- D-Alanine + H2O + O2 => Hydrogen peroxide + Ammonium + Pyruvate in the cytosol. D amino acid oxidase (EC 1.4.3.3), encoded by WP_008405905.1.

Folate biosynthesis
- Dihydroneopterin => Glycolaldehyde + 2 Amino 4 hydroxy 6 hydroxymethyl 7 8 dihydropteridine in the cytosol. Dihydroneopterin aldolase, encoded by WP_008408246.1.
- 4-Aminobenzoate + 2 Amino 4 hydroxy 6 hydroxymethyl 7 8 dihydropteridine => Dihydropteroate + H2O in the cytosol. Dihydropteroate synthase, encoded by WP_008408247.1.

Riboflavin metabolism
- GTP + 3 H2O => Formate + 2 H+ + Diphosphate + 2 5 Diamino 6 hydroxy 4 5 phosphoribosylamino pyrimidine in the cytosol. GTP cyclohydrolase II, encoded by WP_008403745.1 or WP_008407110.1.
- H+ + H2O + 2 5 Diamino 6 hydroxy 4 5 phosphoribosylamino pyrimidine => 5-Amino-6-(5'-phosphoribosylamino)uracil + Ammonium in the cytosol. Diaminohydroxyphosphoribosylaminopyrimidine deaminase, encoded by WP_008407109.1.

Polyprenyl Metabolism
- Farnesyl diphosphate + 7 Isopentenyl diphosphate => 7 Diphosphate + All trans Decaprenyl diphosphate in the cytosol. Decaprenyl synthase (EC 2.5.1.91), no gene assigned.
- Isopentenyl diphosphate + All trans Decaprenyl diphosphate => Diphosphate + Undecaprenyl diphosphate in the cytosol. Undecaprenyl-diphosphate synthase, encoded by WP_008403248.1.

Fatty acid synthesis
- 3 H+ + Malonyl-[acyl-carrier protein] + 2 NADPH + Octadecanoyl-ACP (n-C18:0ACP) => Acyl carrier protein + CO2 + H2O + 2 NADP+ + Eicosanoyl-ACP (n-C20:0) in the cytosol. Fatty acid biosynthesis (n-C20:0), no gene assigned.

Fructose and mannose metabolism
- D-Fructose 1-phosphate <=> Dihydroxyacetone phosphate + D-Glyceraldehyde in the cytosol. D Fructose 1 phosphate D glyceraldehyde 3 phosphate lyase (EC 4.1.2.13), encoded by WP_008404492.1.
- NAD+ + D-Sorbitol => D-Fructose + H+ + NADH in the cytosol. D sorbitol dehydrogenase  D fructose producing (EC 1.1.1.15), encoded by WP_008403940.1 or WP_008408602.1.

Energy Metabolism
- 2 Fe3+ [extracellular space] + Ubiquinol [cytosol] => 2 Fe2+ [extracellular space] + 2 H+ [extracellular space] + Ubiquinone [cytosol]. Quinon:iron(III) oxidoreductase, no gene assigned.

Respiratory chain
- NADP+ + Reduced ferredoxin <=> H+ + NADPH + Oxidized ferredoxin in the cytosol. FRDO (EC 1.18.1.2), no gene assigned.

Galactose metabolism
- Alpha-D-Galactose 1-phosphate + H+ + UTP <=> Diphosphate + UDPgalactose in the cytosol. Galactose 1 phosphate uridylyltransferase (EC 2.7.7.64), no gene assigned.

One carbon pool by folate
- 5,6,7,8-Tetrahydrofolate + S Aminomethyldihydrolipoylprotein => 5,10-Methylenetetrahydrofolate + Ammonium + Dihydrolipolprotein in the cytosol. Glycine cleavage complex (EC 2.1.2.10), encoded by WP_008404348.1 or (WP_008404348.1 and WP_008408686.1).

Glyoxylate Metabolism
- ATP + (R)-Glycerate => 3-Phospho-D-glycerate + ADP + H+ in the cytosol. Glycerate kinase (EC 2.7.1.31), encoded by WP_008405703.1.

Glutathione metabolism
- 2 Reduced glutathione + Hydrogen peroxide => Oxidized glutathione + 2 H2O in the cytosol. Glutathione peridoxase (EC 1.11.1.9), encoded by WP_008408528.1.

Tyrosine metabolism
- 2-Hydroxyhepta-2-4-dienedioate <=> 2-Oxohept-3-ene-1,7-dioate in the cytosol. 2-hydroxyhepta-2,4-diene-1,7-dioate isomerase, encoded by WP_008403586.1.

Terpenoid backbone biosynthesis
- Hydroxymethylglutaryl CoA => Acetoacetate + Acetyl-CoA in the cytosol. Hydroxymethylglutaryl-CoA lyase (EC 4.1.3.4), encoded by WP_008408599.1.

Central Metabolism
- Myo-Inositol + NAD+ => H+ + NADH + 2-Inosose in the cytosol. Inositol 2-dehydrogenase (EC 1.1.1.18), encoded by WP_008405497.1.
- Acetoacetate + Succinyl-CoA => Acetoacetyl-CoA + Succinate in the cytosol. 3-oxoacid CoA-transferase (Succinyl-CoA: acetoacetate) (EC 2.8.3.5), encoded by WP_008404774.1 or WP_008405296.1 or WP_008405297.1 or (WP_008405296.1 and WP_008406321.1) or (WP_008406321.1 and WP_008406323.1) or (WP_008406321.1 and WP_008406620.1).

Channel-type facilitator
- Potassium [cytosol] + H+ [extracellular space] => H+ [cytosol] + Potassium [extracellular space]. Potassium transport out via proton antiport, encoded by WP_008407449.1 or WP_008407450.1 or WP_008407452.1 or WP_008407454.1 or WP_008407457.1 or WP_014825047.1.

Photosynthesis
- H+ + NADPH + 0.5 O2 => H2O + NADP+ in the cytosol. Mehler reaction (EC 1.6.3.2), encoded by WP_008404000.1.

1 2 Propanediol Catabolism
- CoA + NAD+ + Propanal <=> H+ + NADH + Propanoyl-CoA in the cytosol. Methylmalonate-semialdehyde dehydrogenase (propanol) (EC 1.2.1.87), no gene assigned.

Nicotinate and nicotinamide metabolism
- H+ + Nicotinate + 5-Phospho-alpha-D-ribose 1-diphosphate => Nicotinate D-ribonucleotide + Diphosphate in the cytosol. NAPRTase (EC 2.4.2.11), encoded by WP_008408503.1.

Biomass and maintenance functions
- ATP + H2O => ADP + H+ + Phosphate in the cytosol. Nucleoside-triphosphatase (ATP) (EC 3.6.4.9), encoded by WP_008403157.1 or WP_008403343.1 or WP_008408256.1.
- ATP + H2O => ADP + H+ + Phosphate in the cytosol. ATP maintenance requirement (EC 3.6.1.15, 3.6.1.3, 3.6.1.5), spontaneous (no gene).

Photorespiration/Glyoxylate Degredation
- H+ + Oxalate => CO2 + Formate in the cytosol. Oxalate decarboxylase (EC 4.1.1.2), encoded by WP_008403948.1.

Respiration
- ATP + Diphosphate => ADP + Inorganic triphosphate in the cytosol. Polyphosphate kinase, encoded by WP_008403501.1 or WP_008405678.1.
- ATP + Phosphate => ADP + Diphosphate in the cytosol. Polyphosphate kinase, encoded by WP_008405678.1.

Raffinose Metabolism
- H2O + Raffinose => D-Fructose + Melibiose in the cytosol. Raffinose hydrolyzing enzyme (EC 3.2.1.26), encoded by WP_008408028.1.

Secondary transporters
- H+ [extracellular space] + D-Sorbitol [extracellular space] => H+ [cytosol] + D-Sorbitol [cytosol]. D sorbitol transport in via proton symport, no gene assigned.

Glycogen and sucrose metabolism
- H2O + Sucrose 6-phosphate => Phosphate + Sucrose in the cytosol. Sucrose-phosphate phosphatase (EC 3.1.3.24), encoded by WP_008407066.1.

Alanine, aspartate and glutamate metabolism
- Pyruvate + L-Serine <=> L-Alanine + Hydroxypyruvate in the cytosol. Serine-pyruvate aminotransferase (EC 2.6.1.51), encoded by WP_008407411.1.

Oxidoreduction of electron transfer metabolites
- H+ + NADPH + Succinyl-CoA <=> CoA + NADP+ + Succinic semialdehyde in the cytosol. Succinyl-coA reductase (NADPH) (EC 1.2.1.76), encoded by WP_008406084.1.

SUCC transport
- ATP [cytosol] + H2O [cytosol] + Succinate [extracellular space] => ADP [cytosol] + H+ [cytosol] + Phosphate [cytosol] + Succinate [cytosol]. Succinate transport via ABC system, encoded by WP_008407236.1.

Cofactor and Prosthetic Group Metabolism
- Hydrogen peroxide + Reduced thioredoxin => 2 H2O + Oxidized thioredoxin in the cytosol. Hydrogen peroxide reductase (thioredoxin) (EC 1.11.1.16), encoded by (WP_008405032.1 and WP_008405743.1) or (WP_008405743.1 and WP_008406494.1) or (WP_008405743.1 and WP_008407213.1) or (WP_008405891.1 and WP_008408666.1) or (WP_008405891.1 and WP_008408698.1).

ATP-driven transport
- ATP [cytosol] + H2O [cytosol] + L-Threonine [extracellular space] => ADP [cytosol] + H+ [cytosol] + Phosphate [cytosol] + L-Threonine [cytosol]. L-threonine transport via ABC system, encoded by WP_008407040.1 and WP_008407042.1 and WP_008407044.1 and WP_008407046.1 and WP_014822389.1.

Thiamine metabolism
- H2O + Thiamin => 4-Amino-5-hydroxymethyl-2-methylpyrimidine + 4-Methyl-5-(2-hydroxyethyl)-thiazole + H+ in the cytosol. Thiaminase (EC 3.5.99.2), encoded by WP_008405117.1.

Tryptophan metabolism
- 2-Oxoglutarate + L-Tryptophan <=> L-Glutamate + Indolepyruvate in the cytosol. Tryptophan transaminase (EC 2.6.1.27), encoded by WP_008405321.1 or WP_008405411.1.

Aminosugar metabolism
- H2O + UDP-N-acetyl-D-glucosamine => N-Acetyl-D-mannosamine + H+ + UDP in the cytosol. UDP-N-acetyl-D-glucosamine 2-epimerase (Hydrolysis) (EC 5.1.3.7), encoded by WP_008404454.1.